Organism: Oryza alta
Source: MapMan bin assignment (PLAZA 5.0)

Core components (9):
GWHGAZTO078671, GWHGAZTO029038, GWHGAZTO061269, GWHGAZTO098711, GWHGAZTO074110, GWHGAZTO054330, GWHGAZTO008922, GWHGAZTO040210, GWHGAZTO023834

Components (38):
GWHGAZTO024355, GWHGAZTO082776, GWHGAZTO004447, GWHGAZTO093757, GWHGAZTO087777, GWHGAZTO058368, GWHGAZTO071013, GWHGAZTO039066, GWHGAZTO084026, GWHGAZTO046919, GWHGAZTO006061, GWHGAZTO019387, GWHGAZTO001569, GWHGAZTO037121, GWHGAZTO079380, GWHGAZTO023143, GWHGAZTO033750, GWHGAZTO035102, GWHGAZTO013701, GWHGAZTO043057, GWHGAZTO024461, GWHGAZTO074479, GWHGAZTO045325, GWHGAZTO082777, GWHGAZTO037722,
GWHGAZTO086388, GWHGAZTO089212, GWHGAZTO072518, GWHGAZTO065632, GWHGAZTO020906, GWHGAZTO090674, GWHGAZTO074578, GWHGAZTO092821, GWHGAZTO060322, GWHGAZTO085980, GWHGAZTO008128, GWHGAZTO073407, GWHGAZTO086564

Recruitment to (2):
GWHGAZTO016507, GWHGAZTO068265

MapMan bin: RNA processing > pre-mRNA splicing > spliceosome-associated non-snRNP MOS4-associated complex (MAC)
Identifier: 16.2.5
Parent bin: RNA processing > pre-mRNA splicing
Child terms with annotated genes: RNA processing > pre-mRNA splicing > spliceosome-associated non-snRNP MOS4-associated complex (MAC) > core components (9); RNA processing > pre-mRNA splicing > spliceosome-associated non-snRNP MOS4-associated complex (MAC) > associated components (38); RNA processing > pre-mRNA splicing > spliceosome-associated non-snRNP MOS4-associated complex (MAC) > recruitment to spliceosome (2)
